Propanoate degradation in Modestobacter versicolor

Class: Organic acid metabolism. Proteins placed by automatic annotation (unreviewed entries).

Member: aconitate hydratase (EC 4.2.1.3). Genes: acnA (DMO24_16195, A0A323V603)
  citrate = D-threo-isocitrate [RHEA:10336]
Member: 3-isopropylmalate dehydratase (EC 4.2.1.33). Genes: leuC (DMO24_18625, A0A323VIA5)
  (2R,3S)-3-isopropylmalate = (2S)-2-isopropylmalate [RHEA:32287]
